Tetrahydrofolate biosynthesis in Vasconcelosia minhoensis LEGE 07310

Class: Cofactor biosynthesis. Proteins placed by automatic annotation (unreviewed entries).

Sub-pathway: 2-amino-4-hydroxy-6-hydroxymethyl-7,8-dihydropteridine diphosphate from 7,8-dihydroneopterin triphosphate
Step 3 of 4: dihydroneopterin aldolase (EC 4.1.2.25). Genes: folB (IQ241_05170, A0A8J7AFS1)
  7,8-dihydroneopterin = 6-hydroxymethyl-7,8-dihydropterin + glycolaldehyde [RHEA:10540]
Step 4 of 4: 2-amino-4-hydroxy-6-hydroxymethyldihydropteridine diphosphokinase (EC 2.7.6.3). Genes: folK (IQ241_07125, A0A8J7ACC0)
  6-hydroxymethyl-7,8-dihydropterin + ATP = (7,8-dihydropterin-6-yl)methyl diphosphate + AMP + H(+) [RHEA:11412]
